Organism: Chitinivorax tropicus. Proteins placed by automatic annotation (unreviewed entries).

Sub-pathway: 2-oxobutanoate from L-threonine
Step 1 of 1: threonine ammonia-lyase (EC 4.3.1.19). Genes: ilvA (HNQ59_000529, A0A840MIC2)
  L-threonine = 2-oxobutanoate + NH4(+) [RHEA:22108]

Sub-pathway: L-isoleucine from 2-oxobutanoate
Step 1 of 4: acetolactate synthase (EC 2.2.1.6). Genes: HNQ59_001670 (A0A840MNQ4), HNQ59_001671 (A0A840MQD3), HNQ59_001770 (A0A840MTE6)
  2 pyruvate + H(+) = (2S)-2-acetolactate + CO2 [RHEA:25249]
Step 2 of 4: ketol-acid reductoisomerase (NADP(+)) (EC 1.1.1.86); ketol-acid reductoisomerase [NAD(P)(+)] (EC 1.1.1.383). Genes: ilvC (HNQ59_001672, A0A840MGM3)
  (2R)-2,3-dihydroxy-3-methylbutanoate + NADP(+) = (2S)-2-acetolactate + NADPH + H(+) [RHEA:22068]
  (2R,3R)-2,3-dihydroxy-3-methylpentanoate + NADP(+) = (S)-2-ethyl-2-hydroxy-3-oxobutanoate + NADPH + H(+) [RHEA:13493]
Step 3 of 4: dihydroxy-acid dehydratase (EC 4.2.1.9). Genes: ilvD (HNQ59_000545, A0A840MPV7)
  (2R,3R)-2,3-dihydroxy-3-methylpentanoate = (S)-3-methyl-2-oxopentanoate + H2O [RHEA:27694]
  (2R)-2,3-dihydroxy-3-methylbutanoate = 3-methyl-2-oxobutanoate + H2O [RHEA:24809]
Step 4 of 4: branched-chain-amino-acid transaminase (EC 2.6.1.42). Genes: ilvE (HNQ59_003193, A0A840MR28)
  L-valine + 2-oxoglutarate = 3-methyl-2-oxobutanoate + L-glutamate [RHEA:24813]
  L-leucine + 2-oxoglutarate = 4-methyl-2-oxopentanoate + L-glutamate [RHEA:18321]
  L-isoleucine + 2-oxoglutarate = (S)-3-methyl-2-oxopentanoate + L-glutamate [RHEA:24801]

Pathway: L-isoleucine biosynthesis (amino-acid biosynthesis) in Chitinivorax tropicus.
